hydrogen sulfide biosynthesis II (mammalian) in Hypericibacter adhaerens
Subsystem of Hypericibacter-adhaerens (paromita98/RECONSTRUCTION-OF-GENOME-SCALE-METABOLIC-MODEL), a genome-scale metabolic model of Hypericibacter adhaerens. It holds 8 reactions and 15 genes.

1. L-homocysteine hydrogen-sulfide-lyase (deaminating; 2-oxobutanoate-forming), EC 4.4.1.2
   H2O + Homocysteine => H+ + NH3 + 2-Oxobutyrate + H2S  (cytosol)
   Genes: NZ_CP042582_1_2001709_2000567 or NZ_CP042582_1_2053017_2051752 or NZ_CP042582_1_2345528_2344353 or NZ_CP042582_1_3045948_3047219 or NZ_CP042582_1_3414638_3413553 or NZ_CP042582_1_4412798_4411539 or NZ_CP042582_1_4787369_4786146 or NZ_CP042582_1_4916382_4915234
   KEGG R01283; MetaNetX MNXR106902

2. L-serine hydro-lyase (adding hydrogen sulfide, L-cysteine-forming), EC 4.2.1.22, 4.2.1.21
   H+ + L-Serine + H2S <=> H2O + L-Cysteine  (cytosol)
   Genes: NZ_CP042582_1_2003125_2001788
   KEGG R00891; MetaNetX MNXR96986

3. L-Cysteine hydrogen-sulfide-lyase (deaminating; pyruvate-forming), EC 4.4.1.1, 4.2.1.15
   H2O + L-Cysteine => H+ + Pyruvate + NH3 + H2S  (cytosol)
   Genes: NZ_CP042582_1_2001682_2000567 or NZ_CP042582_1_2053020_2051755 or NZ_CP042582_1_2345507_2344350 or NZ_CP042582_1_3045948_3047219 or NZ_CP042582_1_3414638_3413553 or NZ_CP042582_1_4412804_4411545 or NZ_CP042582_1_4787414_4786149 or NZ_CP042582_1_4916382_4915231
   KEGG R00782; MetaNetX MNXR96994

4. L-homocysteine hydrogen-sulfide-lyase, EC 4.4.1.2
   Homocysteine <=> H+ + H2S + 2-Aminobut-2-enoate  (cytosol)
   Genes: NZ_CP042582_1_2001709_2000567 or NZ_CP042582_1_2053017_2051752 or NZ_CP042582_1_2345528_2344353 or NZ_CP042582_1_3045948_3047219 or NZ_CP042582_1_3414638_3413553 or NZ_CP042582_1_4412798_4411539 or NZ_CP042582_1_4787369_4786146 or NZ_CP042582_1_4916382_4915234
   KEGG R08633; MetaNetX MNXR112153

5. 2-Aminobut-2-enoate aminohydrolase (spontaneous), EC 4.4.1.2
   H2O + 2-Aminobut-2-enoate => NH3 + 2-Oxobutyrate  (cytosol)
   Genes: NZ_CP042582_1_2001682_2000567 or NZ_CP042582_1_2053017_2051752 or NZ_CP042582_1_2345528_2344353 or NZ_CP042582_1_3045948_3047219 or NZ_CP042582_1_3414638_3413553 or NZ_CP042582_1_4412798_4411539 or NZ_CP042582_1_4787369_4786146 or NZ_CP042582_1_4916382_4915234
   KEGG R08637; MetaNetX MNXR112157

6. L-Serine hydro-lyase (adding homocysteine), EC 4.2.1.22, 4.2.1.21
   L-Serine + Homocysteine <=> H2O + Cystathionine  (cytosol)
   Genes: NZ_CP042582_1_2003125_2001788
   KEGG R01289; MetaNetX MNXR106903

7. L-Serine hydro-lyase (adding homocysteine), EC 4.2.1.22, 4.2.1.21
   L-Serine + Selenohomocysteine <=> H2O + Selenocystathionine  (cytosol)
   Genes: NZ_CP042582_1_2003125_2001788
   KEGG R04942; MetaNetX MNXR104317

8. L-serine hydro-lyase (adding homocysteine; L-cystathionine-forming), EC 4.2.1.22, 4.2.1.21
   L-Serine + Homocysteine <=> H2O + (2R)-2-azaniumyl-4-{[(2R)-2-azaniumyl-2-carboxylatoethyl]sulfanyl}butanoate  (cytosol)
   Genes: NZ_CP042582_1_2003125_2001788